# Citrate cycle (TCA cycle) - Selenomonas sp. oral taxon 920
KEGG pathway selt00020
Organism: Selenomonas sp. oral taxon 920 (Prokaryotes > Bacteria > other Bacillota > Selenomonas)
Genes are placed on KEGG's reference pathway by orthology. The organism may not use every step.
Class: Metabolism > Carbohydrate metabolism

The citrate cycle (TCA cycle, Krebs cycle) is an important aerobic pathway for the final steps of the oxidation of carbohydrates and fatty acids. The cycle starts with acetyl-CoA, the activated form of acetate, derived from glycolysis and pyruvate oxidation for carbohydrates and from beta oxidation of fatty acids. The two-carbon acetyl group in acetyl-CoA is transferred to the four-carbon compound of oxaloacetate to form the six-carbon compound of citrate. In a series of reactions two carbons in citrate are oxidized to CO2 and the reaction pathway supplies NADH for use in the oxidative phosphorylation and other metabolic processes. The pathway also supplies important precursor metabolites including 2-oxoglutarate. At the end of the cycle the remaining four-carbon part is transformed back to oxaloacetate. According to the genome sequence data, many organisms seem to lack genes for the full cycle, but contain genes for specific segments.

Citrate cycle, second carbon oxidation, 2-oxoglutarate => oxaloacetate (module M00011, complete in this genome)
1) 2-Oxoglutarate + Enzyme N6-(lipoyl)lysine => [Dihydrolipoyllysine-residue succinyltransferase] S-succinyldihydrolipoyllysine. Reaction R00621 then R03316 or R01700. No gene is listed for this step.
2) [Dihydrolipoyllysine-residue succinyltransferase] S-succinyldihydrolipoyllysine <=> Succinyl-CoA + Enzyme N6-(dihydrolipoyl)lysine. Reaction R02570. No gene is listed for this step.
3) Enzyme N6-(dihydrolipoyl)lysine <=> Enzyme N6-(lipoyl)lysine. Reaction R07618. No gene is listed for this step.
  Alternative to steps 1-2: 2-Oxoglutarate <=> Succinyl-CoA. 2 Reduced ferredoxin + Succinyl-CoA + CO2 + 2 H+ <=> 2 Oxidized ferredoxin + 2-Oxoglutarate + CoA (R01197, EC 1.2.7.11, 1.2.7.3). Catalysed by 2-oxoglutarate/2-oxoacid ferredoxin oxidoreductase subunit alpha: BCS37_01185; 2-oxoglutarate/2-oxoacid ferredoxin oxidoreductase subunit beta: BCS37_01180; 2-oxoglutarate ferredoxin oxidoreductase subunit delta: BCS37_01190; 2-oxoglutarate ferredoxin oxidoreductase subunit gamma: BCS37_01175.
4) Succinyl-CoA <=> Succinate. ATP + Succinate + CoA <=> ADP + Orthophosphate + Succinyl-CoA (R00405, EC 6.2.1.5). Catalysed by succinyl-CoA synthetase alpha subunit: BCS37_01005; succinyl-CoA synthetase beta subunit: BCS37_01010. Alternatively: Succinyl-CoA + Acetate <=> Acetyl-CoA + Succinate (R10343, EC 2.8.3.18). Catalysed by succinyl-CoA:acetate CoA-transferase: BCS37_09515.
5) Succinate <=> Fumarate. Quinone + Succinate <=> Hydroquinone + Fumarate (R02164, EC 1.3.5.1). Catalysed by succinate dehydrogenase flavoprotein subunit: BCS37_07925; succinate dehydrogenase iron-sulfur subunit: BCS37_07920; succinate dehydrogenase cytochrome b subunit: BCS37_07930, BCS37_09840.
6) Fumarate <=> (S)-Malate. (S)-Malate <=> Fumarate + H2O (R01082, EC 4.2.1.2). Catalysed by fumarate hydratase subunit alpha: BCS37_07940; fumarate hydratase subunit beta: BCS37_07935; fumarate hydratase, class II: BCS37_02070.
7) (S)-Malate <=> Oxaloacetate. (S)-Malate + NAD+ <=> Oxaloacetate + NADH + H+ (R00342, EC 1.1.1.37). Catalysed by malate dehydrogenase: BCS37_05780.

Further reactions
  Pyruvate <=> Acetyl-CoA. 2 Reduced ferredoxin + Acetyl-CoA + CO2 + 2 H+ <=> 2 Oxidized ferredoxin + Pyruvate + CoA (R01196, EC 1.2.7.1, 1.2.7.11). Catalysed by 2-oxoglutarate/2-oxoacid ferredoxin oxidoreductase subunit alpha: BCS37_01185; 2-oxoglutarate/2-oxoacid ferredoxin oxidoreductase subunit beta: BCS37_01180; pyruvate-ferredoxin/flavodoxin oxidoreductase: BCS37_04850.
  Oxaloacetate => Phosphoenolpyruvate. ATP + Oxaloacetate <=> ADP + Phosphoenolpyruvate + CO2 (R00341, EC 4.1.1.49). Catalysed by phosphoenolpyruvate carboxykinase (ATP): BCS37_02775.

Compounds on the reference map, across all species
Pyruvate; Acetyl-CoA; 2-Oxoglutarate; Oxaloacetate; Succinate; Thiamin diphosphate; Phosphoenolpyruvate; Succinyl-CoA; Fumarate; (S)-Malate; Citrate; Isocitrate; cis-Aconitate; 2-(alpha-Hydroxyethyl)thiamine diphosphate; Oxalosuccinate; 3-Carboxy-1-hydroxypropyl-ThPP; Enzyme N6-(lipoyl)lysine; Enzyme N6-(dihydrolipoyl)lysine; [Dihydrolipoyllysine-residue succinyltransferase] S-succinyldihydrolipoyllysine; [Dihydrolipoyllysine-residue acetyltransferase] S-acetyldihydrolipoyllysine

Modules complete in this genome
  Citrate cycle, second carbon oxidation, 2-oxoglutarate => oxaloacetate (M00011)
  Gluconeogenesis, oxaloacetate => fructose-6P (M00003)
  Pyruvate oxidation, pyruvate => acetyl-CoA (M00307)

Related pathways
  Glycolysis / Gluconeogenesis; Ascorbate and aldarate metabolism; Fatty acid biosynthesis; Oxidative phosphorylation; Arginine biosynthesis; Alanine, aspartate and glutamate metabolism; Valine, leucine and isoleucine degradation; Tyrosine metabolism; D-Amino acid metabolism; Glyoxylate and dicarboxylate metabolism
